# Cationic antimicrobial peptide (CAMP) resistance - Candidatus Improbicoccus pseudotrichonymphae
KEGG pathway ips01503
Organism: Candidatus Improbicoccus pseudotrichonymphae (Prokaryotes > Bacteria > Clostridia > Improbicoccus)
Derived from the reference map by orthology, which does not show that the pathway is active here.
Class: Human Diseases > Drug resistance: antimicrobial

Genes
  CfP315_0861: N-acetylmuramoyl-L-alanine amidase [K01448; EC 3.5.1.28]
